FoF1-type ATP synthase in Sinirhodobacter HNIBRBA609

Genome GCF_027594485.1 (Alphaproteobacteria); 9 of 12 orthologous groups present.

- AtpA, FoF1-type ATP synthase, alpha subunit (COG0056; EC 7.1.2.2): O5O51_RS03655 (WP_218630953.1, 509 aa)
- AtpD, FoF1-type ATP synthase, beta subunit (COG0055; EC 7.1.2.2): O5O51_RS03665 (WP_260014000.1, 472 aa)
- AtpG, FoF1-type ATP synthase, gamma subunit (COG0224; EC 7.1.2.2): O5O51_RS03660 (WP_260013999.1, 291 aa)
- AtpH, FoF1-type ATP synthase, delta subunit (COG0712; EC 7.1.2.2): O5O51_RS03650 (WP_218630952.1, 186 aa)
- AtpC, FoF1-type ATP synthase, epsilon subunit (COG0355; EC 7.1.2.2): O5O51_RS03670 (WP_218630956.1, 132 aa)
- AtpB, FoF1-type ATP synthase, membrane subunit a (COG0356; EC 7.1.2.2): O5O51_RS12590 (WP_218628996.1, 246 aa)
- AtpF, FoF1-type ATP synthase, membrane subunit b or b' (COG0711; EC 7.1.2.2): O5O51_RS12575 (WP_218628994.1, 184 aa), O5O51_RS12580 (WP_218628995.1, 181 aa)
- AtpE, FoF1-type ATP synthase, membrane subunit c/Archaeal/vacuolar-type H+-ATPase, subunit K (COG0636; EC 7.1.2.2): O5O51_RS12585 (WP_009157477.1, 78 aa)
- AtpZ, FoF1-type ATP synthase AtpZ/Atp1/AtpQ subunit, putative Ca2+/Mg2+ transporter (COG5336; EC 7.1.2.2): O5O51_RS12595 (WP_218628710.1, 113 aa)
Not found in this genome: AtpI (COG3312), Atp1 (COG5756), AtpR (COG5757)
